EMBL GEMs Acholeplasma granularum ATCC 19168: genome-scale metabolic model of Acholeplasma granularum ATCC 19168
Built automatically with CarveMe from the RefSeq genome (Machado et al. 2018, PMID 30192979).

The model has 793 reactions, 626 metabolites and 267 genes. Metabolites by compartment: cytosol 454, extracellular space 98, periplasm 74.
The model file names no subsystems; reactions are grouped by the subsystem or pathway that their identifiers have in BiGG, VMH, KEGG or MetaCyc, so a group may be only a fragment of its pathway.

Subsystems (reactions, genes):
- Glycerophospholipid metabolism: 97, 11
- Exchange and demand reactions: 97, 0
- Cell Envelope Biosynthesis: 64, 10
- Nucleotide Salvage Pathway: 55, 34
- Transport, Inner Membrane: 53, 16
- Transport: 51, 32
- Alternate Carbon Metabolism: 42, 35
- Cofactor and Prosthetic Group Biosynthesis: 29, 17
- Transport, extracellular: 28, 5
- Inorganic Ion Transport and Metabolism: 25, 13
- Glycolysis / Gluconeogenesis: 17, 22
- Transport, Outer Membrane Porin: 16, 0
- Tyrosine, Tryptophan, and Phenylalanine Metabolism: 13, 10
- Pentose phosphate pathway: 12, 10
- Threonine and Lysine Metabolism: 11, 8
- Purine and Pyrimidine Biosynthesis: 10, 5
- Membrane Lipid Metabolism: 9, 12
- Methionine Metabolism: 8, 4
- Oxidative Phosphorylation: 7, 7
- Folate Metabolism: 7, 10
- Sterol Biosynthesis: 6, 3
- Reactions with no subsystem: 6, 4
- Valine, leucine, and isoleucine metabolism: 6, 2
- Aromatic Compounds Degradation, B Ketoadipate pathway: 5, 1
- Pyruvate metabolism: 5, 4
- Fatty Acid Metabolism: 5, 0
- Cysteine Metabolism: 4, 4
- Glycine and Serine Metabolism: 4, 2
- Methylglyoxal Metabolism: 4, 4
- Carbohydrates and related molecules: 4, 3
- Starch and sucrose metabolism: 4, 4
- Pyrimidine metabolism: 4, 4
- NAD Metabolism: 4, 2
- Transport, Outer Membrane: 3, 0
- Nucleotide Metabolism: 3, 3
- Arginine and proline metabolism: 3, 2
- Amino Acid Metabolism: 3, 2
- Starch metabolism: 3, 2
- Valine, leucine and isoleucine degradation: 3, 0
- Fatty acid synthesis: 3, 2
- Amino acids and related molecules: 3, 1
- Lipids: 2, 2
- Nucleotides and nucleic acids: 2, 1
- TCA cycle: 2, 0
- Citric Acid Cycle: 2, 1
- Aromatic Compound degradation: 2, 0
- Glycine, serine and threonine metabolism: 2, 4
- Secondary transporters: 2, 1
- Fructose and mannose metabolism: 2, 1
- Energy Metabolism: 2, 0
- Galactose metabolism: 2, 2
- Glutamate metabolism: 2, 1
- Central Metabolism: 2, 2
- Biomass and maintenance functions: 2, 3
- Gluconeogenesis: 2, 1
- Anaplerotic Reactions: 2, 1
- Glycine, serine, alanine, and threonine metabolism: 2, 1
- Riboflavin metabolism: 1, 1
- Vitamins & Cofactor Biosynthesis: 1, 0
- Propanoate metabolism: 1, 0
- Nucleotides: 1, 1
- Purine metabolism: 1, 0
- IMP Biosynthesis: 1, 0
- Ubiquinone Biosynthesis: 1, 0
- ATP-driven transport: 1, 3
- ARG transport: 1, 0
- Alanine and Aspartate Metabolism: 1, 1
- Cellulose Metabolism: 1, 0
- One carbon pool by folate: 1, 2
- Glyoxylate Metabolism: 1, 1
- Glycogen Metabolism: 1, 1
- Butanoate metabolism: 1, 0
- Terpenoid backbone biosynthesis: 1, 0
- Fatty acid elongation: 1, 2
- Vitamins and Cofactor Biosynthesis: 1, 0
- Wood Ljungadhl Pathway: 1, 0
- Oxidoreduction of electron transfer metabolites: 1, 0
- Nicotinate and nicotinamide metabolism: 1, 1
- Histidine metabolism: 1, 1
- Pentose and glucuronate interconversions: 1, 0
- Tryptophan metabolism: 1, 1
- Aminosugar metabolism: 1, 1

Biomass reaction Biomass reaction: 0.000215957 10-Formyltetrahydrofolate + 0.497466 L-Alanine + 0.000215957 S-Adenosyl-L-methionine + 0.286451 L-Arginine + 0.233442 L-Asparagine + 0.233442 L-Aspartate + 52.4155 ATP + 0.00504062 Calcium + 0.00504062 Chloride + 0.000557809 Coenzyme A + 9.68419e-05 Co2+ + 0.129292 CTP + 0.000686609 Cu2+ + 0.0886878 L-Cysteine + 0.0253397 DATP + 0.0261638 DCTP + 0.0261638 DGTP + 0.0253397 DTTP + 0.000215957 Flavin adenine dinucleotide oxidized + 0.00650293 Fe2+ + 0.00756142 Fe3+ + 0.254849 L-Glutamine + 0.254849 L-Glutamate + 0.59329 Glycine + 0.208303 GTP + 47.0666 H2O + 0.0917461 L-Histidine + 0.281354 L-Isoleucine + 0.189029 Potassium + 0.436303 L-Leucine + 0.332324 L-Lysine + 0.148832 L-Methionine + 0.00840103 Magnesium + 0.000215957 5,10-Methylenetetrahydrofolate + 0.000669178 Mn2+ + 9.68419e-05 Menaquinol 8 + 0.00177318 Nicotinamide adenine dinucleotide + 0.000432883 Nicotinamide adenine dinucleotide phosphate + 0.179414 L-Phenylalanine + 0.214074 L-Proline + 0.000215957 Pyridoxal 5'-phosphate + 0.000215957 Riboflavin + 0.208977 L-Serine + 0.004201 Sulfate + 0.000215957 5,6,7,8-Tetrahydrofolate + 0.000215957 Thiamine diphosphate + 0.245675 L-Threonine + 0.0550478 L-Tryptophan + 0.133541 L-Tyrosine + 0.0968419 Undecaprenyl-diphospho-N-acetylmuramoyl-(N-acetylglucosamine)-L-ala-D-glu-meso-2,6-diaminopimeloyl-D-ala-D-ala + 0.139553 UTP + 0.409798 L-Valine + 0.000330231 Zinc => 52.2462 ADP + 52.2462 H+ + 52.242 Phosphate + 0.749462 Diphosphate